Organism: Mangrovimonas spongiae. Proteins placed by automatic annotation (unreviewed entries).

Sub-pathway: L-homocysteine from S-adenosyl-L-homocysteine
Step 1 of 1: adenosylhomocysteinase (EC 3.13.2.1). Genes: ahcY (EJA19_02675, A0A3R9P0U6)
  S-adenosyl-L-homocysteine + H2O = L-homocysteine + adenosine [RHEA:21708]

Pathway: L-homocysteine biosynthesis (amino-acid biosynthesis) in Mangrovimonas spongiae.
